# Amino acid metabolism > biosynthesis > aspartate family > aspartate-derived amino acids > methionine > transsulfuration pathway > cystathionine gamma-synthase

Organism: Triticum aestivum
Source: MapMan bin assignment (PLAZA 5.0)

Genes assigned to this bin (14):
TraesCS2B03G0154800, LOC123040259, LOC123040265, LOC123184453, LOC123040261, LOC123048429, LOC123055569, LOC123048428, LOC123086069, LOC123048427, LOC123038900, LOC123184451, LOC123097358, LOC123092032

Identifier: 4.1.2.2.6.1.1
Parent bin: Amino acid metabolism > biosynthesis > aspartate family > aspartate-derived amino acids > methionine > transsulfuration pathway
